N-acetylneuraminate degradation in Lunatimonas lonarensis

Class: Amino-sugar metabolism. Proteins placed by automatic annotation (unreviewed entries).

Sub-pathway: D-fructose 6-phosphate from N-acetylneuraminate
Step 5 of 5: glucosamine-6-phosphate deaminase (EC 3.5.99.6). Genes: nagB (ADIS_2663, R7ZRT3)
  alpha-D-glucosamine 6-phosphate + H2O = beta-D-fructose 6-phosphate + NH4(+) [RHEA:12172]
